# O-Antigen nucleotide sugar biosynthesis - Candidatus Moanibacter tarae
KEGG pathway mtar00541
Organism: Candidatus Moanibacter tarae (Prokaryotes > Bacteria > Verrucomicrobiota > Moanibacter)
Genes are placed on KEGG's reference pathway by orthology. The organism may not use every step.
Class: Metabolism > Glycan biosynthesis and metabolism

GDP-L-Fuc biosynthesis, GDP-Man => GDP-L-Fuc (module M01016, complete in this genome):
1) GDP-mannose => GDP-4-dehydro-6-deoxy-D-mannose. GDP-mannose <=> GDP-4-dehydro-6-deoxy-D-mannose + H2O (R00888, EC 4.2.1.47). Catalysed by GDPmannose 4,6-dehydratase: gmd_1 (DF168_00252), gmd_2 (DF168_01038).
2) GDP-4-dehydro-6-deoxy-D-mannose => GDP-L-fucose. GDP-L-fucose + NADP+ <=> GDP-4-dehydro-6-deoxy-D-mannose + NADPH + H+ (R05692, EC 1.1.1.271). Catalysed by GDP-L-fucose synthase: fcl (DF168_00253).

Further reactions:
* UDP-glucose => UDP-glucuronate. UDP-glucose + H2O + 2 NAD+ <=> UDP-glucuronate + 2 NADH + 2 H+ (R00286, EC 1.1.1.22). Catalysed by UDPglucose 6-dehydrogenase: rkpK (DF168_01495).
* UDP-N-acetyl-2-amino-2-deoxy-D-glucuronate => UDP-2-acetamido-2-deoxy-alpha-D-ribo-hex-3-uluronate. UDP-N-acetyl-2-amino-2-deoxy-D-glucuronate + NAD+ <=> UDP-2-acetamido-2-deoxy-alpha-D-ribo-hex-3-uluronate + NADH + H+ (R10140, EC 1.1.1.335). Catalysed by UDP-N-acetyl-2-amino-2-deoxyglucuronate dehydrogenase: gfo_3 (DF168_01774).
* D-Mannose 1-phosphate <=> GDP-mannose. GTP + D-Mannose 1-phosphate <=> Diphosphate + GDP-mannose (R00885, EC 2.7.7.13). Catalysed by mannose-1-phosphate guanylyltransferase: algA (DF168_00160).
* D-Glucose 1-phosphate <=> UDP-glucose. UTP + D-Glucose 1-phosphate <=> Diphosphate + UDP-glucose (R00289, EC 2.7.7.9). Catalysed by UTP--glucose-1-phosphate uridylyltransferase: gtaB (DF168_01772).
* N-Acetyl-alpha-D-glucosamine 1-phosphate => UDP-N-acetyl-alpha-D-glucosamine. UTP + N-Acetyl-alpha-D-glucosamine 1-phosphate <=> Diphosphate + UDP-N-acetyl-alpha-D-glucosamine (R00416, EC 2.7.7.23). Catalysed by bifunctional UDP-N-acetylglucosamine pyrophosphorylase / glucosamine-1-phosphate N-acetyltransferase: glmU (DF168_00583).

Other genes on the map:
* galE (DF168_00425): UDP-glucose 4-epimerase [K01784; EC 5.1.3.2]
* wbgU_1 (DF168_00448): UDP-N-acetylglucosamine 4-epimerase [K01784; EC 5.1.3.2]
* gmuF (DF168_01948): putative mannose-6-phosphate isomerase GmuF [K01809; EC 5.3.1.8]

Modules complete in this genome:
* ADP-LDmanHep biosynthesis, sedoheptulose-7P => ADP-LDmanHep (M00064)
* GDP-L-Fuc biosynthesis, GDP-Man => GDP-L-Fuc (M01016)
